Organism: Brenneria roseae subsp. americana. Proteins placed by automatic annotation (unreviewed entries).

Sub-pathway: D-glyceraldehyde 3-phosphate and glycerone phosphate from D-glucose
Step 2 of 4: glucose-6-phosphate isomerase (EC 5.3.1.9). Genes: pgi (B4923_00055, A0A2U1U1L0)
  alpha-D-glucose 6-phosphate = beta-D-fructose 6-phosphate [RHEA:11816]
Step 3 of 4: 6-phosphofructokinase (EC 2.7.1.11). Genes: pfkA (B4923_18990, A0A2U1TJV1), B4923_18735 (A0A2U1TK21)
  beta-D-fructose 6-phosphate + ATP = beta-D-fructose 1,6-bisphosphate + ADP + H(+) [RHEA:16109]
Step 4 of 4: fructose-bisphosphate aldolase (EC 4.1.2.13). Genes: B4923_00405 (A0A2U1U1S0)
  beta-D-fructose 1,6-bisphosphate = D-glyceraldehyde 3-phosphate + dihydroxyacetone phosphate [RHEA:14729]

Sub-pathway: D-glyceraldehyde 3-phosphate from glycerone phosphate
Step 1 of 1: triose-phosphate isomerase (EC 5.3.1.1). Genes: tpiA (B4923_19015, A0A2U1TJU1), B4923_06405 (A0A2U1TVZ5)
  D-glyceraldehyde 3-phosphate = dihydroxyacetone phosphate [RHEA:18585]

Sub-pathway: pyruvate from D-glyceraldehyde 3-phosphate
Step 2 of 5: phosphoglycerate kinase (EC 2.7.2.3). Genes: pgk (B4923_00400, A0A2U1U1T3)
  (2R)-3-phosphoglycerate + ATP = (2R)-3-phospho-glyceroyl phosphate + ADP [RHEA:14801]
Step 3 of 5: phosphoglycerate mutase (2,3-diphosphoglycerate-dependent) (EC 5.4.2.11); phosphoglycerate mutase (2,3-diphosphoglycerate-independent) (EC 5.4.2.12). Genes: gpmA (B4923_07095, A0A2U1TWB1), gpmB (B4923_00520, A0A2U1U1W1)
  (2R)-2-phosphoglycerate = (2R)-3-phosphoglycerate [RHEA:15901]
Step 4 of 5: phosphopyruvate hydratase (EC 4.2.1.11). Genes: eno (B4923_01750, A0A2U1U2J7)
  (2R)-2-phosphoglycerate = phosphoenolpyruvate + H2O [RHEA:10164]
Step 5 of 5: pyruvate kinase (EC 2.7.1.40). Genes: pyk (B4923_13690, A0A2U1TPP5), B4923_04285 (A0A2U1TXJ4)
  pyruvate + ATP = phosphoenolpyruvate + ADP + H(+) [RHEA:18157]

Pathway: glycolysis (carbohydrate degradation) in Brenneria roseae subsp. americana.
